Thymidylate biosynthesis in Desulfohalobium retbaense DSM 5692

Genome GCF_000024325.1 (Thermodesulfobacteriota); 4 of 7 orthologous groups present.

- NrdD, Anaerobic ribonucleoside-triphosphate reductase (COG1328; EC 1.1.98.6): DRET_RS00345 (WP_015750529.1, 697 aa)
  a ribonucleoside 5'-triphosphate + formate + H(+) = a 2'-deoxyribonucleoside 5'-triphosphate + CO2 + H2O
- Dut, dUTP pyrophosphatase (dUTPase) (COG0756; EC 3.6.1.23): DRET_RS10835 (WP_015752593.1, 153 aa)
  dUTP + H2O = dUMP + diphosphate + H(+)
- ThyX, Thymidylate synthase, FAD-dependent (COG1351; EC 2.1.1.148): DRET_RS08740 (WP_015752171.1, 216 aa)
  dUMP + (6R)-5,10-methylene-5,6,7,8-tetrahydrofolate + NADPH + H(+) = dTMP + (6S)-5,6,7,8-tetrahydrofolate + NADP(+)
- Tmk, Thymidylate kinase (COG0125; EC 2.7.4.9): DRET_RS07020 (WP_015751839.1, 215 aa)
  dTMP + ATP = dTDP + ADP
Not found in this genome: Dcd (COG0717), Dut2 (COG4508), ThyA (COG0207)
